Pantothenate and CoA metabolism in Caenorhabditis elegans
Subsystem of Worm-GEM, a genome-scale metabolic model of Caenorhabditis elegans, version 2.1.0. It holds 19 reactions and 8 genes.

1. N-((R)-Pantothenoyl)-L-cysteine carboxy-lyase (MAR04716), EC 4.1.1.30
   H+ + N-pantothenoylcysteine -> CO2 + pantetheine  (cytosol)
   Evidence: PMID 13163064

2. ATP:pantothenate 4'-phosphotransferase (MAR04718), EC 2.7.1.33
   ATP + pantothenate -> ADP + D-4-phosphopantothenate + H+  (cytosol)
   Evidence: PMID 10625688, 11923312, 13630913, 15105273, 15659606, 15893380, 16040613, 17242360, 2995137, 2999132, 4337331, 7084227
   Note: reaction added by gap filling

3. (R)-4'-phosphopantothenate:L-cysteine ligase (MAR04723), EC 6.3.2.5
   CTP + cysteine + D-4-phosphopantothenate -> (R)-4-phosphopantothenoyl-cysteine + CMP + H+ + PPi  (cytosol)
   Genes: Y71H2AM.6
   Evidence: PMID 11923312, 12906824, 15893380

4. N-[(R)-4'-Phosphopantothenoyl]-L-cysteine carboxy-lyase (MAR04725), EC 4.1.1.36
   (R)-4-phosphopantothenoyl-cysteine + H+ <-> CO2 + phosphopantetheine  (cytosol)
   Genes: ppcd-1 [F25H9.6]
   Evidence: PMID 11923312, 13630913, 15893380, 4459135, 6061681

5. ATP:pantetheine-4'-phosphate adenylyltransferase (MAR04727), EC 2.7.7.3
   ATP + H+ + phosphopantetheine -> dephospho-CoA + PPi  (cytosol)
   Genes: Y65B4A.8
   Evidence: PMID 11923312, 11994049, 13163064, 15893380

6. ATP:dephospho-CoA 3'-phosphotransferase (MAR03871), EC 2.7.1.24
   ATP + dephospho-CoA -> ADP + CoA + H+  (cytosol)
   Genes: Y65B4A.8
   Evidence: PMID 11923312, 11994049, 13163064, 15893380

7. Dephospho-CoA nucleotidohydrolase (MAR04732), EC 3.6.1.9
   dephospho-CoA + H2O -> AMP + 2 H+ + phosphopantetheine  (cytosol)
   Genes: C27A7.3 or enpp-1
   Evidence: PMID 11579996, 11946484

8. pantetheine-4'-phosphate phosphohydrolase (MAR08792), EC 3.1.3.110
   H2O + phosphopantetheine -> pantetheine + Pi  (cytosol)
   Genes: pnk-4

9. Phosphopantothenate-Cysteine Ligase (MAR11416), EC 3.1.3.4
   ATP + cysteine + D-4-phosphopantothenate -> (R)-4-phosphopantothenoyl-cysteine + AMP + H+ + PPi  (cytosol)
   Genes: Y71H2AM.6

10. N-[(R)-4'-Phosphopantothenoyl]-L-cysteine carboxy-lyase (MAR04733), EC 4.1.1.36
   (R)-4-phosphopantothenoyl-cysteine + H+ -> CO2 + phosphopantetheine  (mitochondria)
   Evidence: PMID 11923312, 13630913, 15893380, 4459135, 6061681

11. [Acyl-carrier-protein] 4'-pantetheine-phosphohydrolase (MAR04499), EC 3.1.4.14
   H+ + mitoApo-[ACP] + phosphopantetheine -> H2O + mitoACP  (mitochondria)
   Evidence: PMID 5553404, 5671058

12. ATP:pantetheine-4'-phosphate adenylyltransferase (MAR04734), EC 2.7.7.3
   ATP + H+ + phosphopantetheine -> dephospho-CoA + PPi  (mitochondria)
   Genes: Y65B4A.8
   Evidence: PMID 11923312, 11994049, 13163064, 15893380

13. ATP:dephospho-CoA 3'-phosphotransferase (MAR04058), EC 2.7.1.24
   ATP + dephospho-CoA -> ADP + CoA + H+  (mitochondria)
   Genes: Y65B4A.8
   Evidence: PMID 11923312, 11994049, 13163064, 15893380

14. acid phosphatase 2, lysosomal (CoA) (MAR07731), EC 3.1.3.2
   CoA + H2O -> dephospho-CoA + Pi  (lysosome)
   Genes: pho-5

15. Lysosomal Acid Phosphorylase (CoA) (MAR08978)
   CoA + H2O -> dephospho-CoA + Pi  (extracellular)

16. pyrophasphatase (dephospho-CoA, extracellular) (MAR08204)
   dephospho-CoA + H2O -> AMP + 2 H+ + phosphopantetheine  (extracellular)

17. Phosphatase, Extracellular (MAR08984)
   H2O + phosphopantetheine -> pantetheine + Pi  (extracellular)

18. [Acyl-carrier-protein] 4'-pantetheine-phosphohydrolase (MAR04498), EC 3.1.4.14
   [ACP] + H2O -> apo-[ACP] + H+ + phosphopantetheine  (cytosol)
   Evidence: PMID 220505, 5671058

19. CoA:apo-[acyl-carrier-protein] pantetheinephosphotransferase (MAR04500), EC 2.7.8.-
   apo-[ACP] + CoA -> [ACP] + H+ + PAP  (cytosol)
   Genes: T04G9.4
   Evidence: PMID 12815048, 4561013

Genes: Y65B4A.8, T04G9.4, Y71H2AM.6, ppcd-1, C27A7.3, enpp-1, pho-5, pnk-4